Benzoate degradation - Parvibaculum lavamentivorans
KEGG pathway pla00362
Organism: Parvibaculum lavamentivorans (Prokaryotes > Bacteria > Alphaproteobacteria > Parvibaculum)
The steps and any description are KEGG's general ones. This genome's genes are matched to them by orthology.
Class: Metabolism > Xenobiotics biodegradation and metabolism

## Benzoate degradation, cyclohexanecarboxylic acid =>pimeloyl-CoA (module M00540, partly present)
(1) Cyclohexane-1-carboxylate => Cyclohexane-1-carbonyl-CoA. Cyclohexane-1-carboxylate + CoA + ATP <=> Cyclohexane-1-carbonyl-CoA + AMP + Diphosphate (R05620, EC 6.2.1.-). Catalysed by cyclohexanecarboxylate-CoA ligase: Plav_1766.
(2) Cyclohexane-1-carbonyl-CoA => Cyclohex-1-ene-1-carbonyl-CoA. Cyclohexane-1-carbonyl-CoA + Acceptor <=> Cyclohex-1-ene-1-carbonyl-CoA + Reduced acceptor (R05619, EC 1.3.-.-). Catalysed by cyclohexanecarboxyl-CoA dehydrogenase: Plav_1771.
(3) Cyclohex-1-ene-1-carbonyl-CoA => 2-Hydroxycyclohexane-1-carbonyl-CoA. Reaction R05600. No gene is listed for this step.
(4) 2-Hydroxycyclohexane-1-carbonyl-CoA => 2-Oxocyclohexane-1-carbonyl-CoA. 2-Hydroxycyclohexane-1-carbonyl-CoA + NAD+ <=> 2-Oxocyclohexane-1-carbonyl-CoA + NADH + H+ (R05582, EC 1.1.1.-). Catalysed by 2-hydroxycyclohexanecarboxyl-CoA dehydrogenase: Plav_1769.
(5) 2-Oxocyclohexane-1-carbonyl-CoA => Pimeloyl-CoA. 2-Oxocyclohexane-1-carbonyl-CoA + H2O <=> Pimeloyl-CoA (R05592, EC 3.1.2.-). Catalysed by 2-ketocyclohexanecarboxyl-CoA hydrolase: Plav_1770.

## Further reactions
- Cyclohexane-1-carboxylate => trans-4-Hydroxycyclohexanecarboxylate. Cyclohexane-1-carboxylate + 2 Reduced ferredoxin + Oxygen + 2 H+ <=> trans-4-Hydroxycyclohexanecarboxylate + 2 Oxidized ferredoxin + H2O (R13327, EC 1.14.15.40). Catalysed by 3-phenylpropionate/trans-cinnamate dioxygenase ferredoxin reductase component: Plav_0127; ferredoxin, 2Fe-2S: Plav_0126, Plav_1783, Plav_2520, Plav_2523.
- 2-Hydroxy-2,4-pentadienoate => 4-Hydroxy-2-oxopentanoate. 2-Hydroxy-2,4-pentadienoate + H2O <=> 4-Hydroxy-2-oxopentanoate (R02601, EC 4.2.1.80). Catalysed by 2-keto-4-pentenoate hydratase: Plav_0344.
- 2-Hydroxymuconate semialdehyde => 2-Hydroxymuconate. 2-Hydroxymuconate semialdehyde + NAD+ + H2O <=> 2-Hydroxymuconate + NADH + H+ (R02762, EC 1.2.1.85). Catalysed by aminomuconate-semialdehyde/2-hydroxymuconate-6-semialdehyde dehydrogenase: Plav_1786.
- 3-Oxoadipyl-CoA => Succinyl-CoA + Acetyl-CoA. Succinyl-CoA + Acetyl-CoA <=> CoA + 3-Oxoadipyl-CoA (R00829, EC 2.3.1.16, 2.3.1.174). Catalysed by acetyl-CoA acyltransferase: Plav_0494, Plav_1545; 3-oxoadipyl-CoA thiolase: Plav_2698.
- Pimeloyl-CoA => 6-Carboxyhex-2-enoyl-CoA. Pimeloyl-CoA + NAD+ <=> 6-Carboxyhex-2-enoyl-CoA + NADH + H+ (R05311, EC 1.3.1.62). Catalysed by pimeloyl-CoA dehydrogenase large subunit: Plav_1060; pimeloyl-CoA dehydrogenase small subunit: Plav_1061.
- 3-Hydroxypimeloyl-CoA => 3-Oxopimeloyl-CoA. 3-Hydroxypimeloyl-CoA + NAD+ <=> 3-Oxopimeloyl-CoA + NADH + H+ (R05305, EC 1.1.1.35). Catalysed by 3-hydroxyacyl-CoA dehydrogenase / enoyl-CoA hydratase / 3-hydroxybutyryl-CoA epimerase: Plav_0465; 3-hydroxyacyl-CoA dehydrogenase: Plav_1949.
- 3-Oxopimeloyl-CoA => Glutaryl-CoA. 3-Oxopimeloyl-CoA + CoA <=> Glutaryl-CoA + Acetyl-CoA (R05586, EC 2.3.1.16). Catalysed by acetyl-CoA acyltransferase: Plav_0494, Plav_1545.
- Glutaryl-CoA => Crotonoyl-CoA. Glutaryl-CoA + Electron-transferring flavoprotein <=> Crotonoyl-CoA + Reduced electron-transferring flavoprotein + CO2 (R02488, EC 1.3.8.6). Catalysed by glutaryl-CoA dehydrogenase: Plav_0821.
- Crotonoyl-CoA => (S)-3-Hydroxybutanoyl-CoA. (S)-3-Hydroxybutanoyl-CoA <=> Crotonoyl-CoA + H2O (R03026, EC 4.2.1.17). Catalysed by enoyl-CoA hydratase: Plav_3661; 3-hydroxyacyl-CoA dehydrogenase / enoyl-CoA hydratase / 3-hydroxybutyryl-CoA epimerase: Plav_0465.
- (S)-3-Hydroxybutanoyl-CoA => Acetoacetyl-CoA. (S)-3-Hydroxybutanoyl-CoA + NADP+ <=> Acetoacetyl-CoA + NADPH + H+ (R01976, EC 1.1.1.157). Catalysed by 3-hydroxybutyryl-CoA dehydrogenase: Plav_1606.
- Acetoacetyl-CoA => Acetyl-CoA. 2 Acetyl-CoA <=> CoA + Acetoacetyl-CoA (R00238, EC 2.3.1.16, 2.3.1.9). Catalysed by acetyl-CoA C-acetyltransferase: Plav_0090, Plav_0359, Plav_0464, Plav_1573, Plav_1757, Plav_2783, Plav_3070, Plav_3240; acetyl-CoA acyltransferase: Plav_0494, Plav_1545.
- Benzoate => (1R,6S)-1,6-Dihydroxycyclohexa-2,4-diene-1-carboxylate. Benzoate + NADH + H+ + Oxygen <=> (1R,6S)-1,6-Dihydroxycyclohexa-2,4-diene-1-carboxylate + NAD+ (R05621, EC 1.14.12.10). Catalysed by benzoate/toluate 1,2-dioxygenase subunit alpha: Plav_1761; benzoate/toluate 1,2-dioxygenase subunit beta: Plav_1762.
- Benzoate => (1R,6S)-1,6-Dihydroxycyclohexa-2,4-diene-1-carboxylate. Benzoate + NADPH + H+ + Oxygen <=> (1R,6S)-1,6-Dihydroxycyclohexa-2,4-diene-1-carboxylate + NADP+ (R05622, EC 1.14.12.10). Catalysed by benzoate/toluate 1,2-dioxygenase subunit alpha: Plav_1761; benzoate/toluate 1,2-dioxygenase subunit beta: Plav_1762.
